Benzoate degradation - Bacillus selenitireducens
KEGG pathway bse00362
Organism: Bacillus selenitireducens (Prokaryotes > Bacteria > Bacilli > Salisediminibacterium)
Projected from a reference pathway through KEGG orthologs, so not all of it need apply to this organism.
Class: Metabolism > Xenobiotics biodegradation and metabolism

Reactions:
Catechol => 2-Hydroxymuconate semialdehyde. Catechol + Oxygen <=> 2-Hydroxymuconate semialdehyde (R00816, EC 1.13.11.2). Catalysed by catechol 2,3-dioxygenase: Bsel_2931.
2-Hydroxymuconate <=> gamma-Oxalocrotonate (R03966, EC 5.3.2.6). Catalysed by 4-oxalocrotonate tautomerase: Bsel_3215.
3-Oxoadipyl-CoA => Succinyl-CoA + Acetyl-CoA. Succinyl-CoA + Acetyl-CoA <=> CoA + 3-Oxoadipyl-CoA (R00829, EC 2.3.1.16). Catalysed by acetyl-CoA acyltransferase: Bsel_1141.
Parapyruvate => Pyruvate. Parapyruvate <=> 2 Pyruvate (R00008, EC 4.1.3.17). Catalysed by 4-hydroxy-4-methyl-2-oxoglutarate aldolase: Bsel_0932.
3-Hydroxypimeloyl-CoA => 3-Oxopimeloyl-CoA. 3-Hydroxypimeloyl-CoA + NAD+ <=> 3-Oxopimeloyl-CoA + NADH + H+ (R05305, EC 1.1.1.35). Catalysed by 3-hydroxyacyl-CoA dehydrogenase: Bsel_1140.
3-Oxopimeloyl-CoA => Glutaryl-CoA. 3-Oxopimeloyl-CoA + CoA <=> Glutaryl-CoA + Acetyl-CoA (R05586, EC 2.3.1.16). Catalysed by acetyl-CoA acyltransferase: Bsel_1141.
Crotonoyl-CoA => (S)-3-Hydroxybutanoyl-CoA. (S)-3-Hydroxybutanoyl-CoA <=> Crotonoyl-CoA + H2O (R03026, EC 4.2.1.17). Catalysed by enoyl-CoA hydratase: Bsel_1394.
(S)-3-Hydroxybutanoyl-CoA => Acetoacetyl-CoA. (S)-3-Hydroxybutanoyl-CoA + NADP+ <=> Acetoacetyl-CoA + NADPH + H+ (R01976, EC 1.1.1.157). Catalysed by 3-hydroxybutyryl-CoA dehydrogenase: Bsel_3190.
Acetoacetyl-CoA => Acetyl-CoA. 2 Acetyl-CoA <=> CoA + Acetoacetyl-CoA (R00238, EC 2.3.1.16, 2.3.1.9). Catalysed by acetyl-CoA C-acetyltransferase: Bsel_3191; acetyl-CoA acyltransferase: Bsel_1141.
4-Carboxy-4-hydroxy-2-oxoadipate <=> Oxaloacetate + Pyruvate (R00350, EC 4.1.3.17). Catalysed by 4-hydroxy-4-methyl-2-oxoglutarate aldolase: Bsel_0932.
3-Sulfocatechol => 2-Hydroxymuconate. 3-Sulfocatechol + Oxygen + H2O <=> 2-Hydroxymuconate + Sulfite (R07795, EC 1.13.11.2). Catalysed by catechol 2,3-dioxygenase: Bsel_2931.

Compounds on the reference map, across all species:
Pyruvate; Acetyl-CoA; Oxaloacetate; Acetaldehyde; Catechol; Succinyl-CoA; Phenol; 4-Hydroxybenzoate; Benzoate; 2,3-Dihydroxybenzoate; 3,4-Dihydroxybenzoate; Acetoacetyl-CoA; Benzoyl-CoA; Glutaryl-CoA; Hydroquinone; 3-Hydroxybenzoate; 2-Hydroxy-2,4-pentadienoate; 2,5-Dihydroxybenzoate; 2-Hydroxymuconate semialdehyde; 3-Oxoadipate; Crotonoyl-CoA; Pimeloyl-CoA; (S)-3-Hydroxybutanoyl-CoA; 3-Carboxy-cis,cis-muconate; 2-Carboxy-2,5-dihydro-5-oxofuran-2-acetate; Benzene; Resorcinol; 2-Maleylacetate; 3-Oxoadipyl-CoA; Glutaconyl-1-CoA; cis,cis-Muconate; 2-Hydroxymuconate; 4-Methoxybenzoate; Benzene-1,2,4-triol; 4-Hydroxybenzoyl-CoA; gamma-Oxalocrotonate; 2-Oxo-2,3-dihydrofuran-5-acetate; 4-Hydroxy-2-oxopentanoate; 2-Pyrone-4,6-dicarboxylate; 3-Hydroxy-cis,cis-muconate; 4-Oxocyclohexanecarboxylate; cis-1,2-Dihydrobenzene-1,2-diol; 4-Carboxy-4-hydroxy-2-oxoadipate; (1E,3E)-4-Hydroxybuta-1,3-diene-1,2,4-tricarboxylate; trans-4-Hydroxycyclohexanecarboxylate; (1E)-4-Oxobut-1-ene-1,2,4-tricarboxylate; 3-Carboxy-2-hydroxymuconate semialdehyde; 4-Carboxy-2-hydroxymuconate semialdehyde; 3-Carboxy-2,5-dihydro-5-oxofuran-2-acetate; 2-Hydroxy-2-hydropyrone-4,6-dicarboxylate; Parapyruvate; 4-Methylene-2-oxoglutarate; (1R,6S)-1,6-Dihydroxycyclohexa-2,4-diene-1-carboxylate; Cyclohexa-1,5-diene-1-carbonyl-CoA; 2-Aminobenzenesulfonate; 3-Sulfocatechol; 3-Hydroxypimeloyl-CoA; 3-Oxopimeloyl-CoA; 6-Carboxyhex-2-enoyl-CoA; 6-Hydroxycyclohex-1-ene-1-carbonyl-CoA; Cyclohexa-2,5-diene-1-carbonyl-CoA; Cyclohexa-1,4-diene-1-carbonyl-CoA; Cyclohex-1-ene-1-carbonyl-CoA; 2-Hydroxycyclohexane-1-carbonyl-CoA; 2-Oxocyclohexane-1-carbonyl-CoA; 6-Oxocyclohex-1-ene-1-carbonyl-CoA; Cyclohexane-1-carboxylate; Cyclohexane-1-carbonyl-CoA; 5-Carboxy-2-pentenoyl-CoA; (S)-5-Oxo-2,5-dihydrofuran-2-acetate; 3,4-Didehydroadipyl-CoA; 3,4-Didehydroadipyl-CoA semialdehyde; 2,3-Epoxy-2,3-dihydrobenzoyl-CoA; 2,6-Dihydroxybenzoate; cis-4-Hydroxycyclohexane-1-carboxylate; 4-Oxocyclohex-2-ene-1-carboxylate; 4-Oxocyclohex-2,5-dienecarboxylate

Related pathways:
Glycolysis / Gluconeogenesis; Citrate cycle (TCA cycle); Tyrosine metabolism; Phenylalanine metabolism; Aminobenzoate degradation; Folate biosynthesis
